One subsystem of AGORA2 Lascolabacillus massiliensis DSM 100190, a genome-scale metabolic model of Lascolabacillus massiliensis DSM 100190, version 2.01: 13 reactions and 11 genes.
Reactions are grouped by the subsystem they have in other AGORA2 strains.

reaction | equation | compartment | EC | gene rule | PMID
ATP phosphoribosyltransferase | ATP + 5-Phospho-alpha-D-ribose 1-diphosphate → Diphosphate + 1-(5-Phosphoribosyl)-ATP | cytoplasm | 2.4.2.17 | BN1354_RS05425 | -
phosphoribosyl-ATP pyrophosphatase | Water + 1-(5-Phosphoribosyl)-ATP → proton + Diphosphate + 1-(5-Phosphoribosyl)-AMP | cytoplasm | 3.6.1.31 | BN1354_RS05460 | -
phosphoribosyl-AMP cyclohydrolase | Water + 1-(5-Phosphoribosyl)-AMP → 1-(5-Phosphoribosyl)-5-[(5-phosphoribosylamino)methylideneamino]imidazole-4-carboxamide | cytoplasm | 3.5.4.19 | BN1354_RS05460 | -
1-(5-phosphoribosyl)-5-[(5-phosphoribosylamino)methylideneamino)imidazole-4-carboxamide isomerase | 1-(5-Phosphoribosyl)-5-[(5-phosphoribosylamino)methylideneamino]imidazole-4-carboxamide ⇌ 5-[(5-phospho-1-deoxyribulos-1-ylamino)methylideneamino]-1-(5-phosphoribosyl)imidazole-4-carboxamide | cytoplasm | 5.3.1.16 | BN1354_RS05450 | -
Imidazole-glycerol-3-phosphate synthase | L-glutamine + 5-[(5-phospho-1-deoxyribulos-1-ylamino)methylideneamino]-1-(5-phosphoribosyl)imidazole-4-carboxamide → 5-Amino-1-(5-Phospho-D-ribosyl)imidazole-4-carboxamide + D-erythro-1-(Imidazol-4-yl)glycerol 3-phosphate + L-glutamate + proton | cytoplasm | 2.4.2.- | BN1354_RS05455 or BN1354_RS05445 | -
imidazoleglycerol-phosphate dehydratase | D-erythro-1-(Imidazol-4-yl)glycerol 3-phosphate → Water + 3-(Imidazol-4-yl)-2-oxopropyl phosphate | cytoplasm | 4.2.1.19 | BN1354_RS05440 | -
Histidinol-phosphate aminotransferase (EC 2.6.1.9) | 2-Oxoglutarate + L-Histidinol phosphate ⇌ L-glutamate + 3-(Imidazol-4-yl)-2-oxopropyl phosphate | cytoplasm | 2.6.1.9 | BN1354_RS05435 | -
histidinol-phosphatase | Water + L-Histidinol phosphate → L-Histidinol + hydrogenphosphate | cytoplasm | 3.1.3.15 | BN1354_RS05440 | -
L-histidinol:NAD+ oxidoreductase | L-Histidinol + Nicotinamide adenine dinucleotide ⇌ proton + L-Histidinal + Nicotinamide adenine dinucleotide - reduced | cytoplasm | - | BN1354_RS05430 | -
L-histidinal:NAD+ oxidoreductase | Water + L-Histidinal + Nicotinamide adenine dinucleotide → 2 proton + L-histidine + Nicotinamide adenine dinucleotide - reduced | cytoplasm | - | BN1354_RS05430 | -
Histidase | L-histidine → Ammonium + Urocanate | cytoplasm | 4.3.1.3 | BN1354_RS03740 | -
Urocanase | Water + Urocanate → 4-Imidazolone-5-propanoate | cytoplasm | 4.2.1.49 | BN1354_RS03710 | -
Imidazolonepropionase | 4-Imidazolone-5-propanoate + Water → N-Formimidoyl-L-glutamate + proton | cytoplasm | 3.5.2.7 | BN1354_RS03730 | -

Subsystem: Histidine metabolism